Organism: Homo sapiens

Components:
- WNT9A (Protein Wnt-9a, UniProt O14904)
- ZNF77 (Zinc finger protein 77, UniProt Q15935)
- ADGRF1 (Adhesion G protein-coupled receptor F1, UniProt Q5T601)
- OIT3 (Oncoprotein-induced transcript 3 protein, UniProt Q8WWZ8)

hu.MAP: huMAP3_08457.1
Evidence: machine learning method evidence used in automatic assertion (ECO:0008004)

Complex: Predicted complex ADGRF1-OIT3-WNT9A-ZNF77
Complex Portal accession: CPX-15659